Disease: Premature Chromatid Separation Trait
Species: Mus musculus
Database: Rat Genome Database disease ontology annotations
Identifier: DOID:9007183
Synonyms: PCS; TOTAL PREMATURE CHROMATID SEPARATION TRAIT
Parent terms: is a Chromosome Aberrations
Evidence codes: ISO sequence orthology

Genes annotated directly (1):
- Bub1b (BUB1B, mitotic checkpoint serine/threonine kinase): ISO from OMIM; ISO from ClinVar PMID:24033266
